A KEGG organism pathway
Organism: Sporolactobacillus terrae (Prokaryotes > Bacteria > Bacilli > Sporolactobacillus)
The steps and any description are KEGG's general ones. This genome's genes are matched to them by orthology.

## Genes
* C0679_07990: molecular chaperone HtpG [K04079]
* C0679_08635: Hsp20/alpha crystallin family protein [K13993]

This pathway is Protein processing in endoplasmic reticulum - Sporolactobacillus terrae.
KEGG pathway stea04141
Class: Genetic Information Processing > Folding, sorting and degradation

The endoplasmic reticulum (ER) is a subcellular organelle where proteins are folded with the help of lumenal chaperones. Newly synthesized peptides enter the ER via the sec61 pore and are glycosylated. Correctly folded proteins are packaged into transport vesicles that shuttle them to the Golgi complex. Misfolded proteins are retained within the ER lumen in complex with molecular chaperones. Proteins that are terminally misfolded bind to BiP and are directed toward degradation through the proteasome in a process called ER-associated degradation (ERAD). Accumulation of misfolded proteins in the ER causes ER stress and activates a signaling pathway called the unfolded protein response (UPR). In certain severe situations, however, the protective mechanisms activated by the UPR are not sufficient to restore normal ER function and cells die by apoptosis.
